Pathway: Aminoacyl-tRNA biosynthesis - Mogibacterium diversum
KEGG pathway mdv00970
Organism: Mogibacterium diversum (Prokaryotes > Bacteria > Clostridia > Mogibacterium)
Derived from the reference map by orthology, which does not show that the pathway is active here.
Class: Genetic Information Processing > Translation

## Reactions
- L-Tyrosine => L-Tyrosyl-tRNA(Tyr). ATP + L-Tyrosine + tRNA(Tyr) <=> AMP + Diphosphate + L-Tyrosyl-tRNA(Tyr) (R02918, EC 6.1.1.1). Catalysed by tyrosyl-tRNA synthetase: C5Q96_07305.
- L-Alanine => L-Alanyl-tRNA. ATP + L-Alanine + tRNA(Ala) <=> AMP + Diphosphate + L-Alanyl-tRNA (R03038, EC 6.1.1.7). Catalysed by alanyl-tRNA synthetase: C5Q96_01480, C5Q96_02510.
- L-Arginine => L-Arginyl-tRNA(Arg). ATP + L-Arginine + tRNA(Arg) <=> AMP + Diphosphate + L-Arginyl-tRNA(Arg) (R03646, EC 6.1.1.19). Catalysed by arginyl-tRNA synthetase: C5Q96_01670.
- L-Asparagine => L-Asparaginyl-tRNA(Asn). ATP + L-Asparagine + tRNA(Asn) <=> AMP + Diphosphate + L-Asparaginyl-tRNA(Asn) (R03648, EC 6.1.1.22). Catalysed by asparaginyl-tRNA synthetase: C5Q96_00230.
- L-Cysteine => L-Cysteinyl-tRNA(Cys). ATP + L-Cysteine + tRNA(Cys) <=> AMP + Diphosphate + L-Cysteinyl-tRNA(Cys) (R03650, EC 6.1.1.16). Catalysed by cysteinyl-tRNA synthetase: C5Q96_00315.
- L-Glutamine => Glutaminyl-tRNA. ATP + L-Glutamine + tRNA(Gln) <=> AMP + Diphosphate + Glutaminyl-tRNA (R03652, EC 6.1.1.18). Catalysed by glutaminyl-tRNA synthetase: C5Q96_05840.
- Glycine => Glycyl-tRNA(Gly). ATP + Glycine + tRNA(Gly) <=> AMP + Diphosphate + Glycyl-tRNA(Gly) (R03654, EC 6.1.1.14). Catalysed by glycyl-tRNA synthetase: C5Q96_03585.
- L-Histidine => L-Histidyl-tRNA(His). ATP + L-Histidine + tRNA(His) <=> AMP + Diphosphate + L-Histidyl-tRNA(His) (R03655, EC 6.1.1.21). Catalysed by histidyl-tRNA synthetase: C5Q96_02720.
- L-Isoleucine => L-Isoleucyl-tRNA(Ile). ATP + L-Isoleucine + tRNA(Ile) <=> AMP + Diphosphate + L-Isoleucyl-tRNA(Ile) (R03656, EC 6.1.1.5). Catalysed by isoleucyl-tRNA synthetase: C5Q96_03195.
- L-Leucine => L-Leucyl-tRNA. ATP + L-Leucine + tRNA(Leu) <=> AMP + Diphosphate + L-Leucyl-tRNA (R03657, EC 6.1.1.4). Catalysed by leucyl-tRNA synthetase: C5Q96_02695.
- L-Lysine => L-Lysyl-tRNA. ATP + L-Lysine + tRNA(Lys) <=> AMP + Diphosphate + L-Lysyl-tRNA (R03658, EC 6.1.1.6). Catalysed by lysyl-tRNA synthetase, class II: lysS (C5Q96_04870).
- L-Methionine => L-Methionyl-tRNA. ATP + L-Methionine + tRNA(Met) <=> AMP + Diphosphate + L-Methionyl-tRNA (R03659, EC 6.1.1.10). Catalysed by methionyl-tRNA synthetase: C5Q96_01085.
- L-Methionyl-tRNA + 10-Formyltetrahydrofolate <=> Tetrahydrofolate + N-Formylmethionyl-tRNA (R03940, EC 2.1.2.9). Catalysed by methionyl-tRNA formyltransferase: C5Q96_02900.
- L-Phenylalanine => L-Phenylalanyl-tRNA(Phe). ATP + L-Phenylalanine + tRNA(Phe) <=> AMP + Diphosphate + L-Phenylalanyl-tRNA(Phe) (R03660, EC 6.1.1.20). Catalysed by phenylalanyl-tRNA synthetase alpha chain: C5Q96_01915; phenylalanyl-tRNA synthetase beta chain: C5Q96_01920.
- L-Proline => L-Prolyl-tRNA(Pro). ATP + L-Proline + tRNA(Pro) <=> AMP + Diphosphate + L-Prolyl-tRNA(Pro) (R03661, EC 6.1.1.15). Catalysed by prolyl-tRNA synthetase: C5Q96_00300.
- L-Serine => L-Seryl-tRNA(Ser). ATP + L-Serine + tRNA(Ser) <=> AMP + Diphosphate + L-Seryl-tRNA(Ser) (R03662, EC 6.1.1.11). Catalysed by seryl-tRNA synthetase: C5Q96_08135.
- L-Threonine => L-Threonyl-tRNA(Thr). ATP + L-Threonine + tRNA(Thr) <=> AMP + Diphosphate + L-Threonyl-tRNA(Thr) (R03663, EC 6.1.1.3). Catalysed by threonyl-tRNA synthetase: C5Q96_00205.
- L-Tryptophan => L-Tryptophanyl-tRNA(Trp). ATP + L-Tryptophan + tRNA(Trp) <=> AMP + Diphosphate + L-Tryptophanyl-tRNA(Trp) (R03664, EC 6.1.1.2). Catalysed by tryptophanyl-tRNA synthetase: trpS (C5Q96_07835).
- L-Valine => L-Valyl-tRNA(Val). ATP + L-Valine + tRNA(Val) <=> AMP + Diphosphate + L-Valyl-tRNA(Val) (R03665, EC 6.1.1.9). Catalysed by valyl-tRNA synthetase: C5Q96_03920.
- L-Aspartate => L-Aspartyl-tRNA(Asp). tRNA(Asp) + L-Aspartate + ATP <=> L-Aspartyl-tRNA(Asp) + Diphosphate + AMP (R05577, EC 6.1.1.12). Catalysed by aspartyl-tRNA synthetase: C5Q96_02715.
- L-Glutamate => L-Glutamyl-tRNA(Glu). tRNA(Glu) + L-Glutamate + ATP <=> L-Glutamyl-tRNA(Glu) + Diphosphate + AMP (R05578, EC 6.1.1.17). Catalysed by glutamyl-tRNA synthetase: C5Q96_04825.
- L-Serine => L-Seryl-tRNA(Sec). ATP + L-Serine + tRNA(Sec) <=> AMP + Diphosphate + L-Seryl-tRNA(Sec) (R08218, EC 6.1.1.11). Catalysed by seryl-tRNA synthetase: C5Q96_08135.
- L-Seryl-tRNA(Sec) => L-Selenocysteinyl-tRNA(Sec). L-Seryl-tRNA(Sec) + Selenophosphoric acid <=> L-Selenocysteinyl-tRNA(Sec) + Orthophosphate (R08219, EC 2.9.1.1). Catalysed by L-seryl-tRNA(Ser) seleniumtransferase: C5Q96_00665.

## Other genes on the map
- C5Q96_05780: tRNA-Ala [K14218]
- C5Q96_02980: tRNA-Arg [K14219]
- C5Q96_06600: tRNA-Arg [K14219]
- C5Q96_01690: tRNA-Asn [K14220]
- C5Q96_01735: tRNA-Asp [K14221]
- C5Q96_03005: tRNA-Asp [K14221]
- C5Q96_01750: tRNA-Cys [K14222]
- C5Q96_01745: tRNA-Gln [K14223]
- C5Q96_02975: tRNA-Gln [K14223]
- C5Q96_01840: tRNA-Glu [K14224]
- C5Q96_02985: tRNA-Gly [K14225]
- C5Q96_02990: tRNA-Gly [K14225]
- C5Q96_01740: tRNA-His [K14226]
- C5Q96_01825: tRNA-Ile [K14227]
- C5Q96_01845: tRNA-Leu [K14228]
- C5Q96_04005: tRNA-Leu [K14228]
- C5Q96_08115: tRNA-Lys [K14229]
- C5Q96_02970: tRNA-Lys [K14229]
- C5Q96_01700: tRNA-Met [K14230]
- C5Q96_01725: tRNA-Met [K14230]
- C5Q96_02940: tRNA-Met [K14230]
- C5Q96_02935: tRNA-Phe [K14231]
- C5Q96_02945: tRNA-Pro [K14232]
- C5Q96_02950: tRNA-Pro [K14232]
- C5Q96_02960: tRNA-Ser [K14233]
- C5Q96_02965: tRNA-Ser [K14233]
- C5Q96_06310: tRNA-Thr [K14234]
- C5Q96_03000: tRNA-Thr [K14234]
- C5Q96_02955: tRNA-Trp [K14235]
- C5Q96_02995: tRNA-Tyr [K14236]
- C5Q96_01730: tRNA-Val [K14237]
- C5Q96_03010: tRNA-Val [K14237]
